oryzalide A biosynthesis

Organism: Zea mays CML69
Source: MaizeGDB_E2P2_CML69 E2P2 pathway table (computationally predicted pathway/genome database)

Identifier: PWY-7481
Pathway class: Diterpenoid Biosynthesis; Terpenoid Phytoalexin Biosynthesis
Linked pathways: (-)-ent-copalyl diphosphate -> diterpene phytoalexins precursors biosynthesis
Expected taxonomic range: Poaceae; Magnoliopsida
Expected taxonomic range: Poaceae; Magnoliopsida
References: PMID 14527276, 15184015, 19662496, 18216259, 20890488, 17634747, 17480080, 17141283, 16861806, 17456599, 21985968, 20921179

Summary (from the reference record of this pathway):
Oryzalide such as oryzalide A (this pathway) and oryzalide B are diterpenoid phytoalexins found in rice where they are formed in response to phytopathogenic attacks [PMID 14527276]. Oryzalide A, oryzalide B and other oryzlide-related compounds such as oryzadione [PMID 15184015] and acidic derivatives of oryzalide accumulate especially in lesion areas after infestation indicating the involvement of oryzalide and derivatives in the defense system of Oryza sativa. The elucidation of the biosynthesis of the various phytoalexins in rice has become the focus of research for two reasons: 1) Rice belongs to the most important food plants in the world and provides the staple food for half of the world's population and 2) the emerging theme of biogenetic clusters in plants [PMID 20921179] which are usually only a common feature in microbes [PMID 18216259] but appear to exist on two chromosomes (2 and 4) in rice [PMID 19662496]. The oryzalide biosynthesis starts like all the other subclasses of rice diterpenoid phytoalexins (see momilactone A biosynthesis, oryzalexin D and E biosynthesis, oryzalexin A, B, and C biosynthesis and phytocassanes biosynthesis, shared reactions) with the bicyclization of geranylgeranyl diphosphate (see diterpene phytoalexins precursors biosynthesis) [PMID 17634747]. Oryzalide derive from (-)-ent-copalyl diphosphate but only a few steps of the pathway have been described so far. Most of the enzymes characterized in rice and involved in the biosynthesis of the various diterpenoid phytoalexins have been codon optimized, N-terminally modified for bacterial expression using and introduced to an modular metabolic engineered system in E. coli [PMID 17480080] and the enzymes involved in oryzalide A biosynthesis are no exception. Labdane-related diterpene synthases exhibit a high degree of stereospecificity [PMID 20890488]. The enzymes catalyzing the committed step in oryzalide biosynthesis, i.e. ent-isokaurene synthase forming ent-isokaurene from (-)-ent-copalyl diphosphate [PMID 17141283, 16861806] are very stereospecific. However, it has been shown that a singular switch of an amino acid residue in the active site of the enzyme will fundamentally change the product outcome from the same substrate. Whereas the enzyme of the indica group of Oryza sativa will produce ent-isokaurene the same enzyme from the japonica group of rice will not and produces ent-pimara-8(14),15-diene instead [PMID 17456599]. The next and last known reaction in the biosynthetic route is catalyzed by ent-isokaurene-C2-hydroxylase which very specifically hydroxylates ent-isokaurene at C-2α forming the respective ent-2α-hydroxyisokaurene which is an presumed intermediate in oryzalide A biosynthesis [PMID 21985968, 17634747].

Steps:
1. (-)-ent-copalyl diphosphate => diphosphate + ent-isokaurene (EC 4.2.3.103; RXN-12593)
   enzyme: ent-isokaurene synthase, encoded by Zm00020ab036250, Zm00020ab061980
2. ent-isokaurene + dioxygen + NADPH + H+ => ent-isokauren-2α-ol + H2O + NADP+ (EC 1.14.13.-; RXN-18940)
   no enzyme is linked to this step in the database
3. ent-isokauren-2α-ol => oryzalide A (RXN-15428)
   no enzyme is linked to this step in the database

Genes (2): Zm00020ab036250, Zm00020ab061980
